AGORA2 Bacteroides uniformis ERR2230143: Phenylalanine metabolism
Organism: Bacteroides uniformis ERR2230143
12 reactions and 11 genes.

- D-Erythrose 4-phosphate + H2O + Phosphoenolpyruvate → 2-Dehydro-3-deoxy-D-arabino-heptonate 7-phosphate + phosphate in the cytosol. 3-deoxy-D-arabino-heptulosonate 7-phosphate synthetase (EC 4.1.2.15), encoded by unknown gene and ERR2230143.contigs.RAST.CDS.2250 and unknown gene.
- 2-Dehydro-3-deoxy-D-arabino-heptonate 7-phosphate → 3-Dehydroquinate + phosphate in the cytosol. 3-dehydroquinate synthase (EC 4.2.3.4), encoded by ERR2230143.contigs.RAST.CDS.385.
- 3-Dehydroquinate → 3-Dehydroshikimate + H2O in the cytosol. 3-dehydroquinate dehydratase, irreversible (EC 4.2.1.10), encoded by ERR2230143.contigs.RAST.CDS.3933.
- 3-Dehydroshikimate + H+ + NADPH ⇌ NADP+ + Shikimate in the cytosol. shikimate dehydrogenase (EC 1.1.1.25), encoded by ERR2230143.contigs.RAST.CDS.1604.
- ATP + Shikimate → ADP + H+ + Shikimate 5-phosphate in the cytosol. shikimate kinase (EC 2.7.1.71), encoded by ERR2230143.contigs.RAST.CDS.3732.
- Phosphoenolpyruvate + Shikimate 5-phosphate ⇌ 5-O-(1-Carboxyvinyl)-3-phosphoshikimate + phosphate in the cytosol. 3-phosphoshikimate 1-carboxyvinyltransferase (EC 2.5.1.19), encoded by ERR2230143.contigs.RAST.CDS.1699.
- 5-O-(1-Carboxyvinyl)-3-phosphoshikimate → chorismate + phosphate in the cytosol. chorismate synthase (EC 4.2.3.5), encoded by ERR2230143.contigs.RAST.CDS.3505.
- L-Arogenate + Oxaloacetate ⇌ L-aspartate + Prephenate in the cytosol. L-arogenate:2-oxoglutarate aminotransferase (EC 2.6.1.57), encoded by ERR2230143.contigs.RAST.CDS.2251 or ERR2230143.contigs.RAST.CDS.3703.
- H+ + Prephenate → CO2 + H2O + keto-phenylpyruvate in the cytosol. prephenate dehydratase (EC 4.2.1.51), encoded by ERR2230143.contigs.RAST.CDS.2252.
- CoA + Oxidized ferredoxin + H+ + keto-phenylpyruvate ⇌ CO2 + Reduced ferredoxin + phenylacetyl-CoA(4-) in the cytosol. indolepyruvate ferredoxin oxidoreductase (phenylpyvurate) (EC 1.2.7.8), no gene assigned.
- ATP + CoA + phenylacetate ⇌ AMP + phenylacetyl-CoA(4-) + Diphosphate in the cytosol. phenylacetate-CoA ligase (EC 6.2.1.30), no gene assigned.
- 2-Oxoglutarate + L-phenylalanine ⇌ L-glutamate + keto-phenylpyruvate in the cytosol. Phenylalanine Transaminase (EC 2.6.1.1, 2.6.1.42, 2.6.1.5, 2.6.1.57, 2.6.1.58, 2.6.1.9), encoded by ERR2230143.contigs.RAST.CDS.2251 or (ERR2230143.contigs.RAST.CDS.3703 and ERR2230143.contigs.RAST.CDS.3175).